Lipid A biosynthesis in Dechloromonas denitrificans G6

Genome GCF_020510645.1 (Betaproteobacteria); 9 of 9 orthologous groups present.

- LpxA, Acyl-[acyl carrier protein]--UDP-N-acetylglucosamine O-acyltransferase (COG1043; EC 2.3.1.129): KI615_RS14430 (WP_226416327.1, 256 aa)
  a (3R)-hydroxyacyl-[ACP] + UDP-N-acetyl-alpha-D-glucosamine = a UDP-3-O-[(3R)-3-hydroxyacyl]-N-acetyl-alpha-D-glucosamine + holo-[ACP]
- LpxC, UDP-3-O-acyl-N-acetylglucosamine deacetylase (COG0774; EC 3.5.1.108): KI615_RS03790 (WP_226418439.1, 304 aa)
  a UDP-3-O-[(3R)-3-hydroxyacyl]-N-acetyl-alpha-D-glucosamine + H2O = a UDP-3-O-[(3R)-3-hydroxyacyl]-alpha-D-glucosamine + acetate
- LpxD, UDP-3-O-[3-hydroxymyristoyl] glucosamine N-acyltransferase (COG1044; EC 2.3.1.191): KI615_RS14440 (WP_226471107.1, 347 aa)
  a UDP-3-O-[(3R)-3-hydroxyacyl]-alpha-D-glucosamine + a (3R)-hydroxyacyl-[ACP] = a UDP-2-N,3-O-bis[(3R)-3-hydroxyacyl]-alpha-D-glucosamine + holo-[ACP] + H(+)
- LpxB, Lipid A disaccharide synthetase (COG0763; EC 2.4.1.182): KI615_RS14425 (WP_226471106.1, 382 aa)
  a lipid X + a UDP-2-N,3-O-bis[(3R)-3-hydroxyacyl]-alpha-D-glucosamine = a lipid A disaccharide + UDP + H(+)
- LpxK, Tetraacyldisaccharide-1-P 4'-kinase (Lipid A 4'-kinase) (COG1663; EC 2.7.1.130): KI615_RS06540 (WP_226472666.1, 336 aa)
  a lipid A disaccharide + ATP = a lipid IVA + ADP + H(+)
- KdsA, 3-deoxy-D-manno-octulosonic acid (KDO) 8-phosphate synthase (COG2877; EC 2.5.1.55): KI615_RS12375 (WP_226415702.1, 278 aa)
  D-arabinose 5-phosphate + phosphoenolpyruvate + H2O = 3-deoxy-alpha-D-manno-2-octulosonate-8-phosphate + phosphate
- KdsB, CMP-2-keto-3-deoxyoctulosonic acid synthetase (COG1212; EC 2.7.7.38): KI615_RS06550 (WP_226472667.1, 257 aa)
  3-deoxy-alpha-D-manno-oct-2-ulosonate + CTP = CMP-3-deoxy-beta-D-manno-octulosonate + diphosphate
- KdtA, 3-deoxy-D-manno-octulosonic-acid transferase (COG1519; EC 2.4.99.12;EC 2.4.99.13): KI615_RS20560 (WP_226417567.1, 419 aa)
  a lipid IVA + CMP-3-deoxy-beta-D-manno-octulosonate = an alpha-Kdo-(2->6)-lipid IVA + CMP + H(+); an alpha-Kdo-(2->6)-lipid IVA + CMP-3-deoxy-beta-D-manno-octulosonate = an alpha-Kdo-(2->4)-alpha-Kdo-(2->6)-lipid IVA + CMP + H(+)
- LpxP, Palmitoleoyl-ACP: Kdo2-lipid-IV acyltransferase (COG1560; EC 2.3.1.242): KI615_RS01145 (WP_226472053.1, 280 aa), KI615_RS01150 (WP_226418018.1, 291 aa)
  (9Z)-hexadecenoyl-[ACP] + alpha-Kdo-(2->4)-alpha-Kdo-(2->6)-lipid IVA (E. coli) = (9Z)-hexadecenoyl-(Kdo)2-lipid IVA (E. coli) + holo-[ACP]
